Organism: Chenopodium quinoa
Source: MapMan bin assignment (MapMan store resource 546)

Genes assigned to this bin (3):
- aur62000684-ra
- aur62005272-ra
- aur62006524-ra

MapMan bin: Protein modification > cysteine disulfide formation > endoplasmic reticulum > protein disulfide isomerase (PDI-A)
Identifier: 18.12.1.5
Parent bin: Protein modification > cysteine disulfide formation > endoplasmic reticulum
